Lysine degradation I

Organism: Actinidia chinensis
Source: Plant Reactome R-ACH-1119446; GO: L-lysine catabolic process (GO:0019477)

Inferred computationally, by protein orthology, from the curated rice pathway; names of forms and residue numbers follow that pathway's proteins.

Parent pathway: Amino acid catabolism

Steps:

(1) Lysine decarboxylase
Reaction: L-Lys -> CO2 + cadaverine
Compartment: cytosol
Catalyst: CEY00_Acc10095, lysine decarboxylase activity (EC 4.1.1.18)
Where:
  L-Lys = L-lysinium(1+)

Genes (1): CEY00_Acc10095